MapMan bin: RNA biosynthesis > RNA polymerase II-dependent transcription > transcription initiation > TFIIe basal transcription factor heterodimer
Species: Sequoiadendron giganteum
Database: MapMan bin assignment (PLAZA 5.0)
Identifier: 15.3.3.3
Parent bin: RNA biosynthesis > RNA polymerase II-dependent transcription > transcription initiation
Child terms with annotated genes: RNA biosynthesis > RNA polymerase II-dependent transcription > transcription initiation > TFIIe basal transcription factor heterodimer > subunit alpha (1); RNA biosynthesis > RNA polymerase II-dependent transcription > transcription initiation > TFIIe basal transcription factor heterodimer > subunit beta (2)

RNA biosynthesis > RNA polymerase II-dependent transcription > transcription initiation > TFIIe basal transcription factor heterodimer > subunit alpha (1):
SEGI_20097

RNA biosynthesis > RNA polymerase II-dependent transcription > transcription initiation > TFIIe basal transcription factor heterodimer > subunit beta (2):
SEGI_09725, SEGI_38142
